A KEGG organism pathway
Organism: Vibrio ruber (Prokaryotes > Bacteria > other Gammaproteobacteria > Vibrio)
Projected from a reference pathway through KEGG orthologs, so not all of it need apply to this organism.

Reaction sequence 1
1. 5-Phospho-alpha-D-ribose 1-diphosphate <=> 1-(5-Phospho-D-ribosyl)-ATP. 1-(5-Phospho-D-ribosyl)-ATP + Diphosphate <=> ATP + 5-Phospho-alpha-D-ribose 1-diphosphate (R01071, EC 2.4.2.17). Catalysed by ATP phosphoribosyltransferase: hisG (RND59_12305).
2. 1-(5-Phospho-D-ribosyl)-ATP => Phosphoribosyl-AMP. 1-(5-Phospho-D-ribosyl)-ATP + H2O <=> Phosphoribosyl-AMP + Diphosphate (R04035, EC 3.6.1.31). Catalysed by phosphoribosyl-AMP cyclohydrolase / phosphoribosyl-ATP pyrophosphohydrolase: hisIE (RND59_12340).
3. Phosphoribosyl-AMP => 5-(5-Phospho-D-ribosylaminoformimino)-1-(5-phosphoribosyl)-imidazole-4-carboxamide. Phosphoribosyl-AMP + H2O <=> 5-(5-Phospho-D-ribosylaminoformimino)-1-(5-phosphoribosyl)-imidazole-4-carboxamide (R04037, EC 3.5.4.19). Catalysed by phosphoribosyl-AMP cyclohydrolase / phosphoribosyl-ATP pyrophosphohydrolase: hisIE.
4. 5-(5-Phospho-D-ribosylaminoformimino)-1-(5-phosphoribosyl)-imidazole-4-carboxamide <=> N-(5'-Phospho-D-1'-ribulosylformimino)-5-amino-1-(5''-phospho-D-ribosyl)-4-imidazolecarboxamide (R04640, EC 5.3.1.16). Catalysed by phosphoribosylformimino-5-aminoimidazole carboxamide ribotide isomerase: hisA (RND59_12330).
5. N-(5'-Phospho-D-1'-ribulosylformimino)-5-amino-1-(5''-phospho-D-ribosyl)-4-imidazolecarboxamide => D-erythro-1-(Imidazol-4-yl)glycerol 3-phosphate. N-(5'-Phospho-D-1'-ribulosylformimino)-5-amino-1-(5''-phospho-D-ribosyl)-4-imidazolecarboxamide + L-Glutamine <=> D-erythro-1-(Imidazol-4-yl)glycerol 3-phosphate + 1-(5'-Phosphoribosyl)-5-amino-4-imidazolecarboxamide + L-Glutamate (R04558, EC 4.3.2.10). Catalysed by imidazole glycerol-phosphate synthase subunit HisF: hisF (RND59_12335); imidazole glycerol-phosphate synthase subunit HisH: hisH (RND59_12325).
6. D-erythro-1-(Imidazol-4-yl)glycerol 3-phosphate => 3-(Imidazol-4-yl)-2-oxopropyl phosphate. D-erythro-1-(Imidazol-4-yl)glycerol 3-phosphate <=> 3-(Imidazol-4-yl)-2-oxopropyl phosphate + H2O (R03457, EC 4.2.1.19). Catalysed by imidazoleglycerol-phosphate dehydratase / histidinol-phosphatase: hisB (RND59_12320).
7. 3-(Imidazol-4-yl)-2-oxopropyl phosphate <=> L-Histidinol phosphate. L-Histidinol phosphate + 2-Oxoglutarate <=> 3-(Imidazol-4-yl)-2-oxopropyl phosphate + L-Glutamate (R03243, EC 2.6.1.9). Catalysed by histidinol-phosphate aminotransferase: hisC (RND59_12315).
8. L-Histidinol phosphate => L-Histidinol. L-Histidinol phosphate + H2O <=> L-Histidinol + Orthophosphate (R03013, EC 3.1.3.15). Catalysed by imidazoleglycerol-phosphate dehydratase / histidinol-phosphatase: hisB.
9. L-Histidinol => L-Histidinal. L-Histidinol + NAD+ <=> L-Histidinal + NADH + H+ (R03012, EC 1.1.1.23). Catalysed by histidinol dehydrogenase: hisD (RND59_12310).
10. L-Histidinal => L-Histidine. L-Histidinal + H2O + NAD+ <=> L-Histidine + NADH + H+ (R01163, EC 1.1.1.23). Catalysed by histidinol dehydrogenase: hisD.

Reaction sequence 2
1. L-Histidine => Urocanate. L-Histidine <=> Urocanate + Ammonia (R01168, EC 4.3.1.3). Catalysed by histidine ammonia-lyase: hutH (RND59_00855).
2. Urocanate => 4-Imidazolone-5-propanoate. 4-Imidazolone-5-propanoate <=> Urocanate + H2O (R02914, EC 4.2.1.49). Catalysed by urocanate hydratase: RND59_00840.
3. 4-Imidazolone-5-propanoate => N-Formimino-L-glutamate. 4-Imidazolone-5-propanoate + H2O <=> N-Formimino-L-glutamate (R02288, EC 3.5.2.7). Catalysed by imidazolonepropionase: hutI (RND59_00850).
4. N-Formimino-L-glutamate => N-Formyl-L-glutamate. N-Formimino-L-glutamate + H2O <=> N-Formyl-L-glutamate + Ammonia (R02286, EC 3.5.3.13). Catalysed by formimidoylglutamate deiminase: RND59_00865.
5. N-Formyl-L-glutamate => L-Glutamate. N-Formyl-L-glutamate + H2O <=> Formate + L-Glutamate (R00525, EC 3.5.1.68). Catalysed by N-formylglutamate deformylase: hutG (RND59_00845).

Further reactions
Imidazole-4-acetaldehyde => Imidazole-4-acetate. Imidazole-4-acetaldehyde + NAD+ + H2O <=> Imidazole-4-acetate + NADH + H+ (R04065, EC 1.2.1.3). Catalysed by aldehyde dehydrogenase (NAD+): RND59_09550.
Urocanate => Dihydrourocanate. Dihydrourocanate + Acceptor <=> Urocanate + Reduced acceptor (R10330, EC 1.3.99.33). Catalysed by urocanate reductase: RND59_16215.

This pathway is Histidine metabolism - Vibrio ruber.
KEGG pathway vru00340
Class: Metabolism > Amino acid metabolism

Modules complete in this genome
Histidine biosynthesis, PRPP => histidine (M00026)
Histidine degradation, histidine => N-formiminoglutamate => glutamate (M00045)
